Cytoskeleton organisation > microtubular network > Kinesin microtubule-based motor protein activities > motor protein (Kinesin-U)
Citrus clementina, MapMan bin assignment (PLAZA 5.0)

Identifier: 20.1.3.13
Parent bin: Cytoskeleton organisation > microtubular network > Kinesin microtubule-based motor protein activities

Genes assigned to this bin (3):
- LOC18046653 (kinesin-like protein KIN-UA)
- LOC18045637 (kinesin-like protein KIN-UC)
- LOC18049057 (kinesin-like protein KIN-UB)
